A KEGG organism pathway
Organism: Sediminibacillus dalangtanensis (Prokaryotes > Bacteria > Bacilli > Sediminibacillus)
The steps and any description are KEGG's general ones. This genome's genes are matched to them by orthology.

Reaction sequence 1 (genes listed for only part of it)
1. D-Glucose 1-phosphate => UDP-glucose. Reaction R00289. No gene is listed for this step.
2. UDP-glucose => UDP-6-sulfoquinovose. UDP-glucose + Sulfite <=> UDP-6-sulfoquinovose + H2O (R05775, EC 3.13.1.1). Catalysed by UDP-sulfoquinovose synthase: ERJ70_09895.
3. UDP-6-sulfoquinovose + 1,2-Diacyl-sn-glycerol => Sulfoquinovosyldiacylglycerol. UDP-6-sulfoquinovose + 1,2-Diacyl-sn-glycerol <=> Sulfoquinovosyldiacylglycerol + UDP (R06867). Catalysed by sulfoquinovosyltransferase: ERJ70_09890.

Further reactions
(2S)-3-Sulfolactaldehyde => (S)-3-Sulfolactate. (2S)-3-Sulfolactaldehyde + NADP+ + H2O <=> (S)-3-Sulfolactate + NADPH + H+ (R11678, EC 1.2.1.97). Catalysed by 3-sulfolactaldehyde dehydrogenase: ERJ70_03930.
Links (2S)-3-Sulfolactaldehyde and (S)-3-Sulfolactate. (2S)-3-Sulfolactaldehyde + NAD+ + H2O <=> (S)-3-Sulfolactate + NADH + H+ (R11677, EC 1.2.1.97). Catalysed by 3-sulfolactaldehyde dehydrogenase: ERJ70_03930.
(2R)-3-Sulfolactate <=> 3-Sulfopyruvate. (2R)-3-Sulfolactate + NAD+ <=> 3-Sulfopyruvate + NADH + H+ (R07136, EC 1.1.1.37). Catalysed by malate dehydrogenase: mdh (ERJ70_12555).

This pathway is Sulfoquinovose metabolism - Sediminibacillus dalangtanensis.
KEGG pathway sedd00566
